Riboflavin metabolism in Bipolaris sorokiniana
Subsystem of Bipolaris sorokiniana Step 82 post secure gene annotations (JorgeAEP/JorgeEspejel_MasterThesis), a genome-scale metabolic model of Bipolaris sorokiniana. It holds 13 reactions and 20 genes.

1. FAD nucleotidohydrolase (R00160), EC 3.6.1.9, 3.6.1.18
   H2O + FAD ⇌ AMP + FMN  (cytosol)
   Genes: COCSADRAFT_120120
   Rhea 13892; KEGG R00160; MetaNetX MNXR198816
   Note: Included by getKEGGModelForOrganism (using HMMs)

2. ATP:FMN adenylyltransferase (R00161), EC 2.7.7.2
   ATP + FMN ⇌ Diphosphate + FAD  (cytosol)
   Genes: COCSADRAFT_131958
   Rhea 17240; KEGG R00161; MetaNetX MNXR198814
   Note: Included by getKEGGModelForOrganism (using HMMs)

3. riboflavin-5-phosphate phosphohydrolase (R00548), EC 3.1.3.2, 3.1.3.102
   H2O + FMN ⇌ Orthophosphate + Riboflavin  (cytosol)
   Genes: COCSADRAFT_357295 or COCSADRAFT_35409 or COCSADRAFT_119309 or COCSADRAFT_105173 or COCSADRAFT_85665 or COCSADRAFT_76678 or COCSADRAFT_352823 or COCSADRAFT_39251
   Rhea 35590; KEGG R00548; MetaNetX MNXR198812
   Note: Included by getKEGGModelForOrganism (using HMMs)

4. 6,7-dimethyl-8-(1-D-ribityl)lumazine:6,7-dimethyl-8-(1-D-ribityl)lumazine 2,3-butanediyltransferase (R00066), EC 2.5.1.9
   2 6,7-Dimethyl-8-(D-ribityl)lumazine ⇌ Riboflavin + 5-Amino-6-(1-D-ribitylamino)uracil  (cytosol)
   Genes: COCSADRAFT_39552
   Rhea 20775; KEGG R00066; MetaNetX MNXR198700
   Note: Included by getKEGGModelForOrganism (using HMMs)

5. ATP:riboflavin 5'-phosphotransferase (R00549), EC 2.7.1.26
   ATP + Riboflavin ⇌ ADP + FMN  (cytosol)
   Genes: COCSADRAFT_357295 or COCSADRAFT_39251
   Rhea 14360; KEGG R00549; MetaNetX MNXR198808
   Note: Included by getKEGGModelForOrganism (using HMMs)

6. 5-amino-6-(D-ribitylamino)uracil butanedionetransferase (R04457), EC 2.5.1.78
   5-Amino-6-(1-D-ribitylamino)uracil + L-3,4-Dihydroxybutan-2-one 4-phosphate ⇌ 2 H2O + Orthophosphate + 6,7-Dimethyl-8-(D-ribityl)lumazine  (cytosol)
   Genes: COCSADRAFT_38892
   Rhea 26155; KEGG R04457; MetaNetX MNXR192629
   Note: Included by getKEGGModelForOrganism (using HMMs)

7. GTP 7,8-8,9-dihydrolase (diphosphate-forming) (R00425), EC 3.5.4.25
   4 H2O + GTP ⇌ 2 Orthophosphate + Formate + 2,5-Diamino-6-(5-phospho-D-ribosylamino)pyrimidin-4(3H)-one  (cytosol)
   Genes: COCSADRAFT_128912 or COCSADRAFT_167486
   Rhea 23707; KEGG R00425; MetaNetX MNXR198475
   Note: Included by getKEGGModelForOrganism (using HMMs)

8. D-ribulose 5-phosphate formate-lyase (L-3,4-dihydroxybutan-2-one 4-phosphate-forming) (R07281), EC 4.1.99.12
   D-Ribulose 5-phosphate ⇌ Formate + L-3,4-Dihydroxybutan-2-one 4-phosphate  (cytosol)
   Genes: COCSADRAFT_167486
   Rhea 18460; KEGG R07281; MetaNetX MNXR190886
   Note: Included by getKEGGModelForOrganism (using HMMs)

9. 2,5-diamino-6-(5-phospho-D-ribitylamino)pyrimidin-4(3H)-one:NAD+ 1'-oxidoreductase (R09375), EC 1.1.1.302
   NADH + H+ + 2,5-Diamino-6-(5-phospho-D-ribosylamino)pyrimidin-4(3H)-one ⇌ NAD+ + 2,5-Diamino-6-(5-phospho-D-ribitylamino)pyrimidin-4(3H)-one  (cytosol)
   Genes: COCSADRAFT_22712
   Rhea 27277; KEGG R09375; MetaNetX MNXR112803
   Note: Included by getKEGGModelForOrganism (using HMMs)

10. 2,5-diamino-6-(5-phospho-D-ribitylamino)pyrimidin-4(3H)-one 2-aminohydrolase (R09377)
   H2O + 2,5-Diamino-6-(5-phospho-D-ribitylamino)pyrimidin-4(3H)-one ⇌ Ammonia + 5-Amino-6-(5'-phospho-D-ribitylamino)uracil  (cytosol)
   Genes: COCSADRAFT_319371
   KEGG R09377; MetaNetX MNXR196256
   Note: Included by getKEGGModelForOrganism (using HMMs)

11. 2,5-diamino-6-(5-phospho-D-ribitylamino)pyrimidin-4(3H)-one:NADP+ 1'-oxidoreductase (R09376), EC 1.1.1.302
   NADPH + H+ + 2,5-Diamino-6-(5-phospho-D-ribosylamino)pyrimidin-4(3H)-one → NADP+ + 2,5-Diamino-6-(5-phospho-D-ribitylamino)pyrimidin-4(3H)-one  (cytosol)
   Genes: COCSADRAFT_22712
   Rhea 27281; KEGG R09376; MetaNetX MNXR112804
   Note: Included by getKEGGModelForOrganism (using HMMs)

12. prenyl diphosphate diphosphate phosphohydrolase (R12896), EC 3.6.1.76, 3.6.1.-
   H2O + Dimethylallyl diphosphate → Orthophosphate + Dimethylallyl phosphate  (cytosol)
   Genes: COCSADRAFT_37660 or COCSADRAFT_166070 or COCSADRAFT_94319
   Rhea 70510; KEGG R12896; MetaNetX MNXR165250
   Note: Included by getKEGGModelForOrganism (using HMMs)

13. dimethylallyl-phosphate:FMNH2 prenyltransferase (R11225), EC 2.5.1.129
   Reduced FMN + Dimethylallyl phosphate ⇌ Orthophosphate + Prenylated FMNH2  (cytosol)
   Genes: COCSADRAFT_199437
   Rhea 37746; KEGG R11225; MetaNetX MNXR114523
   Note: Included by getKEGGModelForOrganism (using HMMs)